Isopentenyl diphosphate biosynthesis via DXP pathway in Desulfosarcina alkanivorans

Class: Isoprenoid biosynthesis. Proteins placed by automatic annotation (unreviewed entries).

Sub-pathway: isopentenyl diphosphate from 1-deoxy-D-xylulose 5-phosphate
Step 1 of 6: 1-deoxy-D-xylulose-5-phosphate reductoisomerase (EC 1.1.1.267). Genes: dxr (DSCA_64790, A0A5K7YWX5)
  2-C-methyl-D-erythritol 4-phosphate + NADP(+) = 1-deoxy-D-xylulose 5-phosphate + NADPH + H(+) [RHEA:13717]
Step 2 of 6: 2-C-methyl-D-erythritol 4-phosphate cytidylyltransferase (EC 2.7.7.60). Genes: ispD (DSCA_13890, A0A5K7YHW3)
  2-C-methyl-D-erythritol 4-phosphate + CTP + H(+) = 4-CDP-2-C-methyl-D-erythritol + diphosphate [RHEA:13429]
Step 3 of 6: 4-(cytidine 5'-diphospho)-2-C-methyl-D-erythritol kinase (EC 2.7.1.148). Genes: ispE (DSCA_56470, A0A5K7Z530)
  4-CDP-2-C-methyl-D-erythritol + ATP = 4-CDP-2-C-methyl-D-erythritol 2-phosphate + ADP + H(+) [RHEA:18437]
Step 4 of 6: 2-C-methyl-D-erythritol 2,4-cyclodiphosphate synthase (EC 4.6.1.12). Genes: ispF (DSCA_09290, A0A5K7YGR0)
  4-CDP-2-C-methyl-D-erythritol 2-phosphate = 2-C-methyl-D-erythritol 2,4-cyclic diphosphate + CMP [RHEA:23864]
Step 5 of 6: (E)-4-hydroxy-3-methylbut-2-enyl-diphosphate synthase (flavodoxin) (EC 1.17.7.3). Genes: ispG (DSCA_30520, A0A5K7YHK4)
  (2E)-4-hydroxy-3-methylbut-2-enyl diphosphate + oxidized [flavodoxin] + H2O + 2 H(+) = 2-C-methyl-D-erythritol 2,4-cyclic diphosphate + reduced [flavodoxin] [RHEA:43604]
Step 6 of 6: 4-hydroxy-3-methylbut-2-enyl diphosphate reductase (EC 1.17.7.4). Genes: ispH (DSCA_52110, A0A5K7YW24)
  dimethylallyl diphosphate + 2 oxidized [2Fe-2S]-[ferredoxin] + H2O = (2E)-4-hydroxy-3-methylbut-2-enyl diphosphate + 2 reduced [2Fe-2S]-[ferredoxin] + 2 H(+) [RHEA:24825]
  isopentenyl diphosphate + 2 oxidized [2Fe-2S]-[ferredoxin] + H2O = (2E)-4-hydroxy-3-methylbut-2-enyl diphosphate + 2 reduced [2Fe-2S]-[ferredoxin] + 2 H(+) [RHEA:24488]
